UDP-N-acetyl-alpha-D-glucosamine biosynthesis in Veillonella rodentium

Class: Nucleotide-sugar biosynthesis. Proteins placed by automatic annotation (unreviewed entries).

Sub-pathway: UDP-N-acetyl-alpha-D-glucosamine from N-acetyl-alpha-D-glucosamine 1-phosphate
Step 1 of 1: UDP-N-acetylglucosamine diphosphorylase (EC 2.7.7.23); glucosamine-1-phosphate N-acetyltransferase (EC 2.3.1.157). Genes: glmU (SAMEA44547418_00628, A0A239YRB2)
  N-acetyl-alpha-D-glucosamine 1-phosphate + UTP + H(+) = UDP-N-acetyl-alpha-D-glucosamine + diphosphate [RHEA:13509]
  alpha-D-glucosamine 1-phosphate + acetyl-CoA = N-acetyl-alpha-D-glucosamine 1-phosphate + CoA + H(+) [RHEA:13725]
